Organism: Chenopodium quinoa
Source: MapMan bin assignment (PLAZA 5.0)

Large subunit zeta (2):
LOC110721018 AUR62015672

Large subunit beta (2):
AUR62015197, AUR62017660

Medium subunit mu (2):
- AUR62021313
- LOC110692263 (AP-5 complex subunit mu-like)

MapMan bin: Vesicle trafficking > post-Golgi trafficking > clathrin coated vesicle (CCV) machinery > AP-5 cargo adaptor complex
Identifier: 22.3.1.6
Parent bin: Vesicle trafficking > post-Golgi trafficking > clathrin coated vesicle (CCV) machinery
Child terms with annotated genes: Vesicle trafficking > post-Golgi trafficking > clathrin coated vesicle (CCV) machinery > AP-5 cargo adaptor complex > large subunit zeta (AP5Z) (2); Vesicle trafficking > post-Golgi trafficking > clathrin coated vesicle (CCV) machinery > AP-5 cargo adaptor complex > large subunit beta (AP5B) (2); Vesicle trafficking > post-Golgi trafficking > clathrin coated vesicle (CCV) machinery > AP-5 cargo adaptor complex > medium subunit mu (AP5M) (2)
